Organism: Xenopus tropicalis

Receptors in cell-cell communication lists:
itga4: listed by ConnectomeDB2025; inferred from the human pair; PMID 28913673

Ligand: adam11